# RNA processing > organelle machinery > RNA modification > A-to-I RNA editing

Organism: Musa acuminata
Source: MapMan bin assignment (PLAZA 5.0)

RNA processing > organelle machinery > RNA modification > A-to-I RNA editing > chloroplast-tRNA adenosine deaminase (2):
Ma06_g10760, Ma10_g20270

Identifier: 16.11.3.4
Parent bin: RNA processing > organelle machinery > RNA modification
Child terms with annotated genes: RNA processing > organelle machinery > RNA modification > A-to-I RNA editing > chloroplast-tRNA adenosine deaminase (2)
